One subsystem of EMBL GEMs Lactobacillus fructivorans ATCC 27394, a genome-scale metabolic model of Lactobacillus fructivorans ATCC 27394: 3 reactions and 3 genes.
The model file names no subsystems; reactions are grouped by the subsystem or pathway that their identifiers have in BiGG, VMH, KEGG or MetaCyc, so a group may be only a fragment of its pathway.

1. Malic enzyme (NAD), EC 1.1.1.39
   L-Malate + NAD+ => CO2 + NADH + Pyruvate  (cytosol)
   Genes: WP_050780879.1 or WP_056998392.1

2. Malic enzyme (NADP), EC 1.1.1.40
   L-Malate + NADP+ => CO2 + NADPH + Pyruvate  (cytosol)
   Genes: WP_050780879.1

3. Inorganic diphosphatase, EC 3.6.1.1
   H2O + Diphosphate => H+ + 2 Phosphate  (cytosol)
   Genes: LfDm3_RS00140 [WP_010021445_1]

Genes: WP_050780879.1, WP_056998392.1, LfDm3_RS00140

Subsystem: Anaplerotic Reactions